Glycine, serine, alanine, and threonine metabolism in Pedobacter glucosidilyticus DSM 23534
Subsystem of EMBL GEMs Pedobacter glucosidilyticus DSM 23534, a genome-scale metabolic model of Pedobacter glucosidilyticus DSM 23534. It holds 3 reactions and 2 genes.
The model file names no subsystems; reactions are grouped by the subsystem or pathway that their identifiers have in BiGG, VMH, KEGG or MetaCyc, so a group may be only a fragment of its pathway.

1. Glycine C acetyltransferase  irreversible (GLYATi), EC 2.3.1.37
   L-2-Amino-3-oxobutanoate + CoA => Acetyl-CoA + Glycine  (cytosol)
   Genes: WP_026904104.1

2. L-allo-Threonine Aldolase (THRA2i), EC 4.1.2.5
   L-Allo-threonine => Acetaldehyde + Glycine  (cytosol)
   Genes: WP_026905166.1

3. Threonine aldolase (THRAi), EC 4.1.2.5
   L-Threonine => Acetaldehyde + Glycine  (cytosol)
   Genes: WP_026905166.1